Nitrogen metabolism in Prochlorococcus marinus subsp pastoris str CCMP1986 MED4
Subsystem of EMBL GEMs Prochlorococcus marinus subsp pastoris str CCMP1986 MED4, a genome-scale metabolic model of Prochlorococcus marinus subsp pastoris str CCMP1986 MED4. It holds 8 reactions and 4 genes.
The model file names no subsystems; reactions are grouped by the subsystem or pathway that their identifiers have in BiGG, VMH, KEGG or MetaCyc, so a group may be only a fragment of its pathway.

1. Allantoinase, EC 3.5.2.5
   Allantoin + H2O => Allantoate + H+  (cytosol)

2. Cyanate aminohydrolase, EC 4.2.1.104
   Cyanate + 3 H+ + Bicarbonate => 2 CO2 + Ammonium  (cytosol)
   Genes: WP_011132010.1

3. L-glutamate ferredoxin oxidoreductase, EC 1.4.7.1
   2-Oxoglutarate + L-Glutamine + 2 H+ + 2 Reduced ferredoxin => 2 L-Glutamate + 2 Oxidized ferredoxin  (cytosol)
   Genes: WP_011133140.1

4. GLYCL 2, EC 2.1.2.10
   CO2 + 5,10-Methylenetetrahydrofolate + NADH + Ammonium => Glycine + NAD+ + 5,6,7,8-Tetrahydrofolate  (cytosol)
   Genes: WP_011133314.1

5. Nitrate reductase (Ubiquinol-8)
   Ubiquinol-8 [cytosol] + Nitrate [periplasm] => Ubiquinone-8 [cytosol] + H2O [periplasm] + Nitrite [periplasm]

6. Nitrite Reductase (Menaquinole-8, periplasm)
   3 Menaquinol 8 [cytosol] + 2 H+ [periplasm] + Nitrite [periplasm] => 3 Menaquinone 8 [cytosol] + 2 H2O [periplasm] + Ammonium [periplasm]

7. Nitrate reductase (Menaquinol-8) (periplasm), EC 1.7.99.4
   Menaquinol 8 [cytosol] + Nitrate [periplasm] => Menaquinone 8 [cytosol] + H2O [periplasm] + Nitrite [periplasm]

8. Ureidoglycolate hydrolase, EC 3.5.3.19
   2 H+ + H2O + (-)-Ureidoglycolate => CO2 + Glyoxylate + 2 Ammonium  (cytosol)
   Genes: WP_011132552.1

Genes: WP_011132010.1, WP_011133140.1, WP_011133314.1, WP_011132552.1